EMBL GEMs Bradyrhizobium icense LMTR 13: Glycolysis / Gluconeogenesis
Organism: Bradyrhizobium icense LMTR 13
20 reactions and 30 genes.
The model file names no subsystems; reactions are grouped by the subsystem or pathway that their identifiers have in BiGG, VMH, KEGG or MetaCyc, so a group may be only a fragment of its pathway.

reaction | equation | compartment | EC | gene rule | PMID
ENO: Enolase | D-Glycerate 2-phosphate ⇌ H2O + Phosphoenolpyruvate | cytosol | 4.2.1.11 | WP_065729204.1 | -
PYK: Pyruvate kinase | ADP + H+ + Phosphoenolpyruvate → ATP + Pyruvate | cytosol | 2.7.1.40 | WP_065726798.1 or WP_065729755.1 | -
PDH: Pyruvate dehydrogenase | CoA + NAD+ + Pyruvate → Acetyl-CoA + CO2 + NADH | cytosol | 2.3.1.12 | (WP_065728365.1 and WP_065728366.1 and WP_065728367.1) or (WP_065728365.1 and WP_065728366.1 and WP_065732141.1) | -
GCCc: Glycine-cleavage complex | NAD+ + Dihydrolipolprotein → H+ + NADH + Lipoylprotein | cytosol | 1.8.1.4 | - | -
HEX1: Hexokinase (D-glucose:ATP) | ATP + D-Glucose → ADP + D-Glucose 6-phosphate + H+ | cytosol | 2.7.1.2 | WP_065732114.1 | -
PEPCK_re: PEPCK re | GTP + Oxaloacetate → CO2 + GDP + Phosphoenolpyruvate | cytosol | 4.1.1.32 | WP_065726513.1 | -
PGM: Phosphoglycerate mutase | D-Glycerate 2-phosphate ⇌ 3-Phospho-D-glycerate | cytosol | 5.4.2.12 | WP_065726175.1 or WP_065727155.1 or WP_065730982.1 | -
PGK: Phosphoglycerate kinase | 3-Phospho-D-glycerate + ATP ⇌ 3-Phospho-D-glyceroyl phosphate + ADP | cytosol | 2.7.2.3 | WP_065726743.1 | -
GAPD: Glyceraldehyde-3-phosphate dehydrogenase | Glyceraldehyde 3-phosphate + NAD+ + Phosphate ⇌ 3-Phospho-D-glyceroyl phosphate + H+ + NADH | cytosol | 1.2.1.59 | WP_065726744.1 | -
F6PA: Fructose 6-phosphate aldolase | D-Fructose 6-phosphate ⇌ Dihydroxyacetone + Glyceraldehyde 3-phosphate | cytosol | 4.1.2 | - | -
FBA: Fructose-bisphosphate aldolase | D-Fructose 1,6-bisphosphate ⇌ Dihydroxyacetone phosphate + Glyceraldehyde 3-phosphate | cytosol | 4.1.2.13 | WP_065726742.1 or WP_065727139.1 | -
TPI: Triose-phosphate isomerase | Dihydroxyacetone phosphate ⇌ Glyceraldehyde 3-phosphate | cytosol | 5.3.1.1 | WP_065726743.1 or WP_065729195.1 | -
FBP: Fructose-bisphosphatase | D-Fructose 1,6-bisphosphate + H2O → D-Fructose 6-phosphate + Phosphate | cytosol | 3.1.3.11 | WP_065729535.1 or WP_065731537.1 or WP_065732472.1 | -
PFK: Phosphofructokinase | ATP + D-Fructose 6-phosphate → ADP + D-Fructose 1,6-bisphosphate + H+ | cytosol | 2.7.1.11 | WP_065728226.1 or (WP_065726453.1 and WP_065728226.1) | -
GLBRAN2: 1,4-alpha-glucan branching enzyme (glycogen -> bglycogen) | Glycogen → Branching glycogen | cytosol | 2.4.1.18 | WP_065727183.1 | -
GLCP2: Glycogen phosphorylase | Branching glycogen + Phosphate → D-Glucose 1-phosphate | cytosol | 2.4.1.1 | WP_065732360.1 | -
GLGC: Glucose-1-phosphate adenylyltransferase | ATP + D-Glucose 1-phosphate + H+ → ADPglucose + Diphosphate | cytosol | 2.7.7.27 | WP_065726726.1 | -
GLCS1: Glycogen synthase (ADPGlc) | ADPglucose → ADP + Glycogen + H+ | cytosol | 2.4.1.21 | WP_065730799.1 or WP_065733146.1 | -
GLCP: Glycogen phosphorylase | Glycogen + Phosphate → D-Glucose 1-phosphate | cytosol | - | WP_065732360.1 | -
GLDBRAN2: Glycogen debranching enzyme (bglycogen -> glycogen) | Branching glycogen → Glycogen | cytosol | 2.4.1.18 | WP_065727182.1 or WP_065727507.1 or WP_065728137.1 | -